# Carbohydrate metabolism > sucrose metabolism > translocation > sucrose transporter

Organism: Physcomitrium patens
Source: MapMan bin assignment (PLAZA 5.0)

Genes assigned to this bin (2):
- LOC112276956 (sucrose transport protein SUC3)
- LOC112285761 (sucrose transport protein SUC3)

Identifier: 3.1.3.1
Parent bin: Carbohydrate metabolism > sucrose metabolism > translocation
